One subsystem of EMBL GEMs Patulibacter minatonensis DSM 18081, a genome-scale metabolic model of Patulibacter minatonensis DSM 18081: 11 reactions and 9 genes.
The model file names no subsystems; reactions are grouped by the subsystem or pathway that their identifiers have in BiGG, VMH, KEGG or MetaCyc, so a group may be only a fragment of its pathway.

1. Murein D,D-endopeptidase (murein5px4p) (periplasm)
   H2O + Two disacharide linked murein units, pentapeptide crosslinked tetrapeptide (A2pm->D-ala) (middle of chain) → Two linked disacharide pentapeptide and tetrapeptide murein units (uncrosslinked, middle of chain)  (periplasm)
   Genes: WP_026912950.1

2. Murein D,D-endopeptidase (murein4px4px4p) (periplasm)
   H2O + Three disacharide linked murein units (tetrapeptide crosslinked tetrapeptide (A2pm->D-ala) & tetrapeptide corsslinked tetrapeptide (A2pm->D-ala)) (middle of chain) → Three disacharide linked murein units (tetrapeptide crosslinked tetrapeptide (A2pm->D-ala), one uncrosslinked tetrapaptide) (middle of chain)  (periplasm)
   Genes: WP_026912950.1

3. Murein lytic transglycosylase (murein4px4p4p) (periplasm)
   Three disacharide linked murein units (tetrapeptide crosslinked tetrapeptide (A2pm->D-ala), one uncrosslinked tetrapaptide) (middle of chain) → N-Acetyl-D-glucosamine(anhydrous)N-Acetylmuramyl-tetrapeptide + Two disacharide linked murein units, tetrapeptide corsslinked tetrapeptide (A2pm->D-ala) (middle of chain)  (periplasm)
   Genes: WP_026912543.1 or WP_051471757.1 or WP_084269627.1 or WP_084270366.1

4. N-Acetyl-D-glucosamine(anhydrous)N-Acetylmuramyl-tetrapeptide L,D-carboxypeptidase (periplasmic)
   N-Acetyl-D-glucosamine(anhydrous)N-Acetylmuramyl-tetrapeptide + H2O → D-Alanine + N-Acetyl-D-glucosamine(anhydrous)N-Acetylmuramyl-tripeptide  (periplasm)

5. N-Acetyl-D-glucosamine(anhydrous)N-Acetylmuramyl-tripeptide amidase (periplasm)
   N-Acetyl-D-glucosamine(anhydrous)N-Acetylmuramyl-tripeptide + H2O → L-alanine-D-glutamate-meso-2,6-diaminoheptanedioate + N-Acetyl-D-glucosamine(anhydrous)N-Acetylmuramic acid  (periplasm)

6. Murein D,D-endopeptidase (murein4px4p) (periplasm)
   H2O + Two disacharide linked murein units, tetrapeptide corsslinked tetrapeptide (A2pm->D-ala) (middle of chain) → Two linked disacharide tetrapeptide murein units (uncrosslinked, middle of chain)  (periplasm)
   Genes: WP_026912950.1

7. Murein lytic transglycosylase (murein4p4p) (periplasm)
   Two linked disacharide tetrapeptide murein units (uncrosslinked, middle of chain) → 2 N-Acetyl-D-glucosamine(anhydrous)N-Acetylmuramyl-tetrapeptide  (periplasm)
   Genes: WP_026912543.1 or WP_051471757.1 or WP_084269627.1 or WP_084270366.1

8. Murein L,D-endopeptidase (murein3px3p) (periplasm)
   H2O + Two disacharide linked murein units, tripeptide crosslinked tripeptide (A2pm->A2pm) (middle of chain) → Two linked disacharide tripeptide murein units (uncrosslinked, middle of chain)  (periplasm)
   Genes: WP_026911682.1 or WP_051471244.1 or WP_084270064.1 or WP_084270430.1

9. Murein lytic transglycosylase (murein3p3p) (periplasm)
   Two linked disacharide tripeptide murein units (uncrosslinked, middle of chain) → 2 N-Acetyl-D-glucosamine(anhydrous)N-Acetylmuramyl-tripeptide  (periplasm)
   Genes: WP_026912543.1 or WP_051471757.1 or WP_084269627.1 or WP_084270366.1

10. Murein L,D-endopeptidase (murein5px3p) (periplasm)
   H2O + Two disacharide linked murein units, pentapeptide corsslinked tripeptide (A2pm->A2pm) (middle of chain) → Two linked disacharide pentapeptide and tripeptide murein units (uncrosslinked, middle of chain)  (periplasm)
   Genes: WP_026911682.1 or WP_051471244.1 or WP_084270064.1 or WP_084270430.1

11. Murein lytic transglycosylase (murein4p3p) (periplasm)
   Two linked disacharide tetrapeptide and tripeptide murein units (uncrosslinked, middle of chain) → N-Acetyl-D-glucosamine(anhydrous)N-Acetylmuramyl-tripeptide + N-Acetyl-D-glucosamine(anhydrous)N-Acetylmuramyl-tetrapeptide  (periplasm)
   Genes: WP_026912543.1 or WP_051471757.1 or WP_084269627.1 or WP_084270366.1

Genes: WP_026912950.1, WP_026911682.1, WP_051471244.1, WP_084270064.1, WP_084270430.1, WP_026912543.1, WP_051471757.1, WP_084269627.1, WP_084270366.1

Subsystem: Murein Recycling